Type V secretion system in Massilia antarctica P8398

Genome GCF_015689335.1 (Betaproteobacteria); 2 of 4 orthologous groups present.

- FhaC, Two-partner (type Vb) secretion system  protein, HlyB/FhaC/ShlB/HecB family (COG2831): IV454_RS19865 (WP_229521735.1, 604 aa), IV454_RS31900 (WP_206089561.1, 527 aa)
- TamB, Autotransporter translocation and assembly protein TamB (COG2911): IV454_RS11640 (WP_206091583.1, 1466 aa)
Not found in this genome: Hia (COG5295), EstA (COG5571)
